Organism: Gallibacterium genomosp. 2. Proteins placed by automatic annotation (unreviewed entries).

Sub-pathway: 7,8-dihydroneopterin triphosphate from GTP
Step 1 of 1: GTP cyclohydrolase I (EC 3.5.4.16). Genes: folE (P375_07695, A0A0A2XLI5)
  GTP + H2O = 7,8-dihydroneopterin 3'-triphosphate + formate + H(+) [RHEA:17473]

Pathway: 7,8-dihydroneopterin triphosphate biosynthesis (cofactor biosynthesis) in Gallibacterium genomosp. 2.
